External stimuli response > light > UV-A/blue light > phototropin-mediated photoperception > phototropin signalling factor (PKS)
Pisum sativum, MapMan bin assignment (PLAZA 5.0)

Identifier: 26.1.2.2.3
Parent bin: External stimuli response > light > UV-A/blue light > phototropin-mediated photoperception

Genes assigned to this bin (5):
Psat2g120280 Psat3g083040 Psat4g131840 Psat4g134160 Psat4g139400
